Pathway: Lipid and atherosclerosis - Myotis lucifugus (little brown bat)
KEGG pathway mlf05417
Organism: Myotis lucifugus (little brown bat) (Eukaryotes > Animals > Mammals > Chiroptera)
Derived from the reference map by orthology, which does not show that the pathway is active here.
Class: Human Diseases > Cardiovascular disease

[Interactions and regulation (reference wiring, genes placed by orthology)]
  [Protein]-N(epsilon)-(carboxymethyl)lysine/[Protein]-N(epsilon)-(carboxyethyl)lysine/[Protein]-pyrraline activates OLR1 and AGER.
  AGER indirectly activates Hydrogen peroxide/Superoxide.
  AGER indirectly activates the complex of RAC1 + NOX1/CYBB + 102426831 [CYBA] + NCF1 + NCF2.
  The complex of RAC1 + NOX1/CYBB + 102426831 [CYBA] + NCF1 + NCF2 activates Hydrogen peroxide/Superoxide.
  Hydrogen peroxide/Superoxide indirectly activates SRC.
  SRC activates RAC1, CDC42 and KRAS/NRAS.
  SRC indirectly activates JAK2.
  JAK2 activates STAT3 by phosphorylation.
  KRAS/NRAS activates MAPK1/MAPK3 and MAPK14/102438914 [P38].
  MAPK14/102438914 [P38] indirectly activates NFKB1/RELA.
  NFKB1/RELA represses expression of NOS3 and BCL2.
  NFKB1/RELA activates SELE, SELP, ICAM1, VCAM1, 102435576 [CCL2], CXCL8, MMP9 group (MMP9, 102426724 [MMP1], 102432629 [MMP1], 102427039 [MMP3]), FAS, IL1B, IL6 and TNF.
  MAPK1/MAPK3 indirectly activates NFKB1/RELA.
  CDC42 activates MAP2K4/MAP2K7 and MAP2K6.
  MAP2K6 activates MAPK14/102438914 [P38] by phosphorylation.
  MAP2K4/MAP2K7 activates MAPK9/MAPK8/MAPK10 by phosphorylation.
  MAPK9/MAPK8/MAPK10 activates FOS/JUN by phosphorylation.
  FOS/JUN induces expression of 102435576 [CCL2], ICAM1 and CXCL8.
  RAC1 activates MAP2K4/MAP2K7 and MAP2K6.
  OLR1 activates ROCK2.
  OLR1 binds ARHGEF1.
  OLR1 indirectly activates MAPK9/MAPK8/MAPK10, PRKCA and the complex of RAC1 + NOX1/CYBB + 102426831 [CYBA] + NCF1 + NCF2.
  ARHGEF1 activates 102426724 [MMP1]/102432629 [MMP1] and RHOA/102430746 [RHOA].
  102426724 [MMP1]/102432629 [MMP1] activates RHOA/102430746 [RHOA].
  RHOA/102430746 [RHOA] activates ROCK2.
  ROCK2 inhibits NOS3 by phosphorylation.
  PRKCA indirectly activates POU2F1 group (POU2F1, POU2F2, POU2F3, 102435488 [POU2F]).
  POU2F1 group induces expression of OLR1, CD40 and CD40LG.
  POU2F1 group represses expression of 102437172 [CYP1A1]/102439141 [CYP2J].
  MAPK9/MAPK8/MAPK10 indirectly inhibits SOD2.
  PIK3CD group (PIK3CD, PIK3CA, PIK3CB, PIK3R3, PIK3R1, PIK3R2, 102419324 [PIK3R1_2_3], 102441522 [PIK3R1_2_3]) activates Phosphatidylinositol-3,4,5-trisphosphate.
  Phosphatidylinositol-3,4,5-trisphosphate activates AKT3/AKT2/102443279 [AKT].
  AKT3/AKT2/102443279 [AKT] activates BCL2L1 and BCL2.
  AKT3/AKT2/102443279 [AKT] activates NOS3 by phosphorylation.
  AKT3/AKT2/102443279 [AKT] inhibits BAX and BAD by phosphorylation.
  HSPD1 group (HSPD1, HSPA1L, HSPA8, HSPA2, HSPA4, HSP90AB1, HSP90AA1, HSP90B1, 102424371 [groEL], 102425210 [HSPA1_6_8], 102425512 [HSPA1_6_8]) activates TLR2.
  TLR2 activates the complex of MYD88 + TIRAP.
  NCF1 indirectly activates Hydrogen peroxide/Superoxide.
  LBP/102425384 [LBP] binds CD14.
  CD14 activates TLR4.
  TLR4 activates the complex of MYD88 + TIRAP and 102433809 [TIRP].
  102433809 [TIRP] activates TICAM1.
  TICAM1 activates the complex of TRAF3 + MIB1.
  The complex of TRAF3 + MIB1 activates TANK.
  TANK activates the complex of TBK1 + IKBKE.
  The complex of TBK1 + IKBKE activates IRF3 by phosphorylation.
  IRF3 induces expression of IFNB1.
  LY96 binds TLR4.
  MYD88 activates the complex of IRAK1 + TRAF6 + IRAK4.
  TRAF6 activates the complex of MAP3K7 + TAB1 + TAB2.
  MAP3K7 activates CHUK/IKBKB/IKBKG, MAP2K6 and MAP2K4/MAP2K7 by phosphorylation.
  CHUK/IKBKB/IKBKG phosphorylates NFKBIA.
  NFKB1/RELA induces expression of SELE, SELP, ICAM1, VCAM1, 102435576 [CCL2], CXCL8, MMP9 group, FAS, IL1B, IL6 and TNF.
  CD36 binds LYN.
  LYN activates PTK2 and VAV1/VAV3.
  VAV1/VAV3 activates RAC1.
  RAC1 activates the complex of NOX1/CYBB + 102426831 [CYBA] + NCF1 + NCF2.
  The complex of PPARG + RXRA/RXRB/RXRG induces expression of CD36 and PPARG.
  TLR2/TLR4/TLR6 activates the complex of MYD88 + TIRAP.
  TLR2/TLR4/TLR6 indirectly activates MAPK1/MAPK3.
  MAPK1/MAPK3 indirectly activates RAP1A/RAP1B.
  RAP1A/RAP1B activates RAC1.
  OLR1 indirectly activates the complex of NOX1/CYBB + 102426831 [CYBA] + NCF1 + NCF2.
  102426831 [CYBA] activates Hydrogen peroxide/Superoxide.
  Hydrogen peroxide/Superoxide indirectly activates NFKB1/RELA.
  NFKB1/RELA induces expression of CCL5, 102437330 [CCL3]/102437642 [CCL3], 102427247 [CXCL1_2_3]/102427544 [CXCL1_2_3]/102427867 [CXCL1_2_3], IL12A/IL12B, NLRP3, IL18 and OLR1.
  MYD88 activates the complex of IRAK1 + TRAF6 + IRAK4.
  Calcium cation activates CAMK2G/CAMK2A/102428043 [CAMK2].
  CAMK2G/CAMK2A/102428043 [CAMK2] indirectly activates Hydrogen peroxide.
  TRAF6 activates the complex of MAP3K7 + TAB1 + TAB2.
  The complex of MAP3K7 + TAB1 + TAB2 activates CHUK/IKBKB/IKBKG by phosphorylation.
  NFKBIA dissociates from NFKB1/RELA.
  HSPA5 inhibits ATF6, EIF2AK3 and ERN1.
  EIF2AK3 activates EIF2S1.
  EIF2S1 activates ATF4.
  ATF4 induces expression of DDIT3.
  DDIT3 induces expression of ERO1A.
  MAP3K5 activates MAPK9/MAPK8/MAPK10 by phosphorylation.
  MAP3K7 indirectly activates NFKB1/RELA.
  NLRP3 binds PYCARD.
  PYCARD binds 102430049 [CASP1].
  102430049 [CASP1] activates 102430049 [CASP1].
  102430049 [CASP1] activates IL1B and IL18.
  TNFSF10 activates TNFRSF10A.
  TNFRSF10A indirectly activates CASP8.
  CASP8 activates BID, CASP6, CASP3 and CASP7.
  VLDLR activates PIK3CD group.
  Phosphatidylinositol-3,4,5-trisphosphate activates PDPK1 and PLCB1 group (PLCB1, PLCB2, PLCB3, PLCB4, PLCG1, 102432706 [PLCB]).
  PLCB1 group activates D-myo-Inositol 1,4,5-trisphosphate.
  PDPK1 activates AKT3/AKT2/102443279 [AKT].
  AKT3/AKT2/102443279 [AKT] inhibits GSK3B by phosphorylation.
  GSK3B inhibits NFATC1/NFATC2/NFATC3 by phosphorylation.
  Calcium cation binds CALML4 group (CALML4, CALM2, CALM1, 102417912 [CALM], 102419493 [CALM], 102419808 [CALM], 102440407 [CALM], 102443136 [CALM]).
  CALML4 group activates PPP3CC group (PPP3CC, PPP3CA, PPP3CB, PPP3R1, PPP3R2).
  PPP3CC group activates NFATC1/NFATC2/NFATC3 by dephosphorylation.
  TNF activates TNFRSF1A.
  TNFRSF1A indirectly activates CASP8.
  FASLG activates FAS.
  FAS indirectly activates CASP8.
  OLR1 indirectly inhibits BCL2.
  OLR1 indirectly induces expression of BAX.
  BCL2 inhibits BAX.
  102419640 [CYC] group (102419640 [CYC], 102420929 [CYC], 102421025 [CYC], 102422013 [CYC], 102424392 [CYC], 102436841 [CYC]) activates CASP9.
  102419640 [CYC] group binds APAF1.
  CASP9 activates CASP6, CASP3 and CASP7.

[Genes]
  PIK3CD (102422649): LOW QUALITY PROTEIN: phosphatidylinositol 4,5-bisphosphate 3-kinase catalytic subunit delta isoform [K00922; EC 2.7.1.153]
  PIK3CA (102433534): phosphatidylinositol 4,5-bisphosphate 3-kinase catalytic subunit alpha isoform isoform X1 [K00922; EC 2.7.1.153]
  PIK3CB (102441064): phosphatidylinositol 4,5-bisphosphate 3-kinase catalytic subunit beta isoform isoform X1 [K00922; EC 2.7.1.153]
  PLCG1 (102421330): 1-phosphatidylinositol 4,5-bisphosphate phosphodiesterase gamma-1 isoform X1 [K01116; EC 3.1.4.11]
  102430049: caspase-1-like [K01370; EC 3.4.22.36]
  102426724: interstitial collagenase [K01388; EC 3.4.24.7]
  102432629: LOW QUALITY PROTEIN: interstitial collagenase-like [K01388; EC 3.4.24.7]
  102427039: stromelysin-1 [K01394; EC 3.4.24.17]
  MMP9 (102417294): LOW QUALITY PROTEIN: matrix metalloproteinase-9 [K01403; EC 3.4.24.35]
  APAF1 (102435183): apoptotic protease-activating factor 1 [K02084]
  BAD (102437980): bcl2-associated agonist of cell death [K02158]
  BAX (102417074): apoptosis regulator BAX [K02159]
  BCL2 (102432611): LOW QUALITY PROTEIN: apoptosis regulator Bcl-2 [K02161]
  102417912: calmodulin-A-like isoform X1 [K02183]
  102419493: calmodulin-like protein 3 [K02183]
  102419808: calmodulin-like protein 5 [K02183]
  CALML4 (102426645): LOW QUALITY PROTEIN: calmodulin-like protein 4 [K02183]
  CALM2 (102430787): calmodulin-2 isoform X1 [K02183]
  CALM1 (102434863): calmodulin-1 [K02183]
  102440407: calmodulin-like [K02183]
  102443136: calmodulin-like [K02183]
  CASP3 (102438419): caspase-3 isoform X3 [K02187; EC 3.4.22.56]
  NFKB1 (102435748): nuclear factor NF-kappa-B p105 subunit isoform X1 [K02580]
  102419324: LOW QUALITY PROTEIN: phosphatidylinositol 3-kinase regulatory subunit beta-like [K02649]
  PIK3R3 (102426106): phosphatidylinositol 3-kinase regulatory subunit gamma [K02649]
  PIK3R1 (102427890): phosphatidylinositol 3-kinase regulatory subunit alpha isoform X2 [K02649]
  PIK3R2 (102429230): phosphatidylinositol 3-kinase regulatory subunit beta [K02649]
  102441522: LOW QUALITY PROTEIN: phosphatidylinositol 3-kinase regulatory subunit beta-like [K02649]
  PRKCA (102438932): protein kinase C alpha type isoform X2 [K02677; EC 2.7.11.13]
  GSK3B (102428794): glycogen synthase kinase-3 beta isoform X13 [K03083; EC 2.7.11.26]
  TNF (102437558): tumor necrosis factor isoform X1 [K03156]
  TNFRSF1A (102419664): tumor necrosis factor receptor superfamily member 1A [K03158]
  CD40 (102439545): tumor necrosis factor receptor superfamily member 5 [K03160]
  CD40LG (102433204): CD40 ligand [K03161]
  TRAF3 (102420724): TNF receptor-associated factor 3 isoform X1 [K03174]
  TRAF6 (102436804): TNF receptor-associated factor 6 [K03175; EC 2.3.2.27]
  EIF2S1 (102428709): eukaryotic translation initiation factor 2 subunit 1 [K03237]
  102425210: heat shock 70 kDa protein 1 [K03283]
  102425512: heat shock 70 kDa protein 1-like [K03283]
  HSPA1L (102425826): heat shock 70 kDa protein 1-like [K03283]
  HSPA8 (102426882): heat shock cognate 71 kDa protein [K03283]
  102424371: LOW QUALITY PROTEIN: 60 kDa heat shock protein, mitochondrial-like [K04077; EC 5.6.1.7]
  HSPD1 (102429538): 60 kDa heat shock protein, mitochondrial [K04077; EC 5.6.1.7]
  HSP90AB1 (102419327): heat shock protein HSP 90-beta [K04079]
  HSP90AA1 (102433810): heat shock protein HSP 90-alpha [K04079]
  PPP3CC (102421207): serine/threonine-protein phosphatase 2B catalytic subunit gamma isoform isoform X1 [K04348; EC 3.1.3.16]
  PPP3CA (102434410): serine/threonine-protein phosphatase 2B catalytic subunit alpha isoform isoform X1 [K04348; EC 3.1.3.16]
  PPP3CB (102441003): serine/threonine-protein phosphatase 2B catalytic subunit beta isoform isoform X1 [K04348; EC 3.1.3.16]
  RAP1A (102418362): ras-related protein Rap-1A [K04353]
  MAPK1 (102417755): mitogen-activated protein kinase 1 [K04371; EC 2.7.11.24]
  MAPK3 (102422236): mitogen-activated protein kinase 3 [K04371; EC 2.7.11.24]
  ATF4 (102429560): cyclic AMP-dependent transcription factor ATF-4 [K04374]
  FOS (102417433): proto-oncogene c-Fos [K04379]
  FASLG (102439228): tumor necrosis factor ligand superfamily member 6 [K04389]
  FAS (102433075): tumor necrosis factor receptor superfamily member 6 [K04390]
  CD14 (102425732): monocyte differentiation antigen CD14 [K04391]
  RAC1 (102435667): ras-related C3 botulinum toxin substrate 1 isoform X1 [K04392]
  CDC42 (102439024): cell division control protein 42 homolog isoform X1 [K04393]
  CASP6 (102428591): caspase-6 [K04396; EC 3.4.22.59]
  CASP7 (102430193): caspase-7 isoform X1 [K04397; EC 3.4.22.60]
  CASP8 (102439369): LOW QUALITY PROTEIN: caspase-8 [K04398; EC 3.4.22.61]
  CASP9 (102428235): caspase-9 isoform X2 [K04399; EC 3.4.22.62]
  TAB1 (102427825): TGF-beta-activated kinase 1 and MAP3K7-binding protein 1 [K04403]
  TAB2 (102439412): TGF-beta-activated kinase 1 and MAP3K7-binding protein 2 isoform X1 [K04404]
  MAP3K5 (102439932): LOW QUALITY PROTEIN: mitogen-activated protein kinase kinase kinase 5 [K04426; EC 2.7.11.25]
  MAP3K7 (102429407): mitogen-activated protein kinase kinase kinase 7 isoform X1 [K04427; EC 2.7.11.25]
  MAP2K4 (102438357): dual specificity mitogen-activated protein kinase kinase 4 [K04430; EC 2.7.12.2]
  MAP2K7 (102429748): dual specificity mitogen-activated protein kinase kinase 7 isoform X1 [K04431; EC 2.7.12.2]
  MAP2K6 (102426303): dual specificity mitogen-activated protein kinase kinase 6 isoform X2 [K04433; EC 2.7.12.2]
  MAPK9 (102418507): mitogen-activated protein kinase 9 isoform X1 [K04440; EC 2.7.11.24]
  MAPK8 (102430582): mitogen-activated protein kinase 8 isoform X1 [K04440; EC 2.7.11.24]
  MAPK10 (102437455): mitogen-activated protein kinase 10 isoform X1 [K04440; EC 2.7.11.24]
  MAPK14 (102437934): mitogen-activated protein kinase 14 isoform X1 [K04441; EC 2.7.11.24]
  102438914: mitogen-activated protein kinase 12 [K04441; EC 2.7.11.24]
  NFATC1 (102428507): nuclear factor of activated T-cells, cytoplasmic 1 [K04446]
  JAK2 (102420466): LOW QUALITY PROTEIN: tyrosine-protein kinase JAK2 [K04447; EC 2.7.10.2]
  JUN (102437415): LOW QUALITY PROTEIN: transcription factor AP-1 [K04448]
  TP53 (102431418): cellular tumor antigen p53 isoform X2 [K04451]
  DDIT3 (102440614): DNA damage-inducible transcript 3 protein [K04452]
  AKT3 (102439923): RAC-gamma serine/threonine-protein kinase isoform X1 [K04456; EC 2.7.11.1]
  AKT2 (102443221): RAC-beta serine/threonine-protein kinase [K04456; EC 2.7.11.1]
  102443279: leukocyte immunoglobulin-like receptor subfamily A member 6 [K04456; EC 2.7.11.1]
  CHUK (102425603): inhibitor of nuclear factor kappa-B kinase subunit alpha isoform X1 [K04467; EC 2.7.11.10]
  RHOA (102422264): transforming protein RhoA [K04513]
  102430746: transforming protein RhoA-like isoform X1 [K04513]
  CAMK2G (102427134): calcium/calmodulin-dependent protein kinase type II subunit gamma isoform X5 [K04515; EC 2.7.11.17]
  102428043: LOW QUALITY PROTEIN: calcium/calmodulin-dependent protein kinase type II subunit delta-like [K04515; EC 2.7.11.17]
  CAMK2A (102440347): calcium/calmodulin-dependent protein kinase type II subunit alpha isoform X1 [K04515; EC 2.7.11.17]
  IL1B (102427189): interleukin-1 beta [K04519]
  SOD2 (102424669): superoxide dismutase [Mn], mitochondrial isoform X1 [K04564; EC 1.15.1.1]
  BCL2L1 (102443091): bcl-2-like protein 1 [K04570]
  STAT3 (102422489): signal transducer and activator of transcription 3 isoform X1 [K04692]
  TNFSF10 (102441820): tumor necrosis factor ligand superfamily member 10 isoform X1 [K04721]
  TNFRSF10A (102424229): tumor necrosis factor receptor superfamily member 10A [K04722]
  BID (102423950): BH3-interacting domain death agonist isoform X2 [K04726]
  MYD88 (102425374): myeloid differentiation primary response protein MyD88 [K04729]
  IRAK1 (102418742): interleukin-1 receptor-associated kinase 1 isoform X1 [K04730; EC 2.7.11.1]
  IRAK4 (102433848): interleukin-1 receptor-associated kinase 4 isoform X3 [K04733; EC 2.7.11.1]
  NFKBIA (102422347): NF-kappa-B inhibitor alpha [K04734]
  RELA (102424236): transcription factor p65 [K04735]
  LBP (102423528): LOW QUALITY PROTEIN: lipopolysaccharide-binding protein [K05399]
  102425384: lipopolysaccharide-binding protein-like [K05399]
  LY96 (102433233): lymphocyte antigen 96 isoform X1 [K05400]
  TIRAP (102432819): toll/interleukin-1 receptor domain-containing adapter protein isoform X1 [K05403]
  IL6 (102431882): interleukin-6 [K05405]
  IL12A (102431058): interleukin-12 subunit alpha [K05406]
  102437330: C-C motif chemokine 3 [K05408]
  102437642: C-C motif chemokine 3 [K05408]
  102433809: TRIF-related adaptor molecule [K05409]
  TBK1 (102424113): serine/threonine-protein kinase TBK1 isoform X1 [K05410; EC 2.7.11.10]
  IRF3 (102422872): interferon regulatory factor 3 isoform X2 [K05411]
  IFNB1 (102417209): interferon beta [K05415]
  IL12B (102435627): interleukin-12 subunit beta [K05425]
  IL18 (102436271): interleukin-18 isoform X5 [K05482]
  102427247: C-X-C motif chemokine 1/2/3 [K05505]
  102427544: C-X-C motif chemokine 1/2/3 [K05505]
  102427867: C-X-C motif chemokine 1/2/3 [K05505]
  NFE2L2 (102437649): nuclear factor erythroid 2-related factor 2 [K05638]
  ABCA1 (102428362): ATP-binding cassette sub-family A member 1 [K05641]
  ABCG1 (102433227): ATP-binding cassette sub-family G member 1 isoform X3 [K05679]
  SRC (102430207): proto-oncogene tyrosine-protein kinase Src isoform X1 [K05704; EC 2.7.10.2]
  PTK2 (102442955): focal adhesion kinase 1 isoform X1 [K05725; EC 2.7.10.2]
  VAV1 (102417802): proto-oncogene vav [K05730]
  VAV3 (102441944): guanine nucleotide exchange factor VAV3 isoform X1 [K05730]
  TICAM1 (102426981): TIR domain-containing adapter molecule 1 [K05842]
  LYN (102429660): tyrosine-protein kinase Lyn isoform X1 [K05854; EC 2.7.10.2]
  PLCB1 (102429686): 1-phosphatidylinositol 4,5-bisphosphate phosphodiesterase beta-1 [K05858; EC 3.1.4.11]
  PLCB2 (102432440): LOW QUALITY PROTEIN: 1-phosphatidylinositol 4,5-bisphosphate phosphodiesterase beta-2 [K05858; EC 3.1.4.11]
  102432706: 1-phosphatidylinositol 4,5-bisphosphate phosphodiesterase beta-1 [K05858; EC 3.1.4.11]
  PLCB3 (102438291): 1-phosphatidylinositol 4,5-bisphosphate phosphodiesterase beta-3 [K05858; EC 3.1.4.11]
  PLCB4 (102441813): 1-phosphatidylinositol 4,5-bisphosphate phosphodiesterase beta-4 isoform X2 [K05858; EC 3.1.4.11]
  CD36 (102430938): platelet glycoprotein 4 [K06259]
  PPP3R1 (102428803): calcineurin subunit B type 1 [K06268]
  PPP3R2 (102430192): calcineurin subunit B type 2 [K06268]
  PDPK1 (102431196): LOW QUALITY PROTEIN: 3-phosphoinositide-dependent protein kinase 1 [K06276; EC 2.7.11.1]
  ICAM1 (102436833): intercellular adhesion molecule 1 [K06490]
  SELE (102425896): E-selectin isoform X4 [K06494]
  SELP (102429128): P-selectin [K06496]
  VCAM1 (102438271): vascular cell adhesion protein 1 [K06527]
  IKBKB (102417312): inhibitor of nuclear factor kappa-B kinase subunit beta isoform X4 [K07209; EC 2.7.11.10]
  IKBKG (102436137): NF-kappa-B essential modulator isoform X3 [K07210]
  IKBKE (102441851): LOW QUALITY PROTEIN: inhibitor of nuclear factor kappa-B kinase subunit epsilon [K07211; EC 2.7.11.10]
  102437172: cytochrome P450 1A1 [K07408; EC 1.14.14.1]
  102439141: cytochrome P450 2J2 [K07418; EC 1.14.14.1, 1.14.14.73, 1.14.14.74, 1.14.14.75]
  KRAS (102431999): GTPase KRas isoform X1 [K07827]
  NRAS (102430744): GTPase NRas [K07828]
  RAP1B (102441232): ras-related protein Rap-1b [K07836]
  NOX1 (102425721): NADPH oxidase 1 [K08008]
  102426831: cytochrome b-245 light chain isoform X1 [K08009]
  NCF2 (102441209): neutrophil cytosol factor 2 isoform X2 [K08010]
  NCF1 (102422967): neutrophil cytosol factor 1 [K08011]
  RXRA (102430829): retinoic acid receptor RXR-alpha [K08524]
  RXRB (102442015): retinoic acid receptor RXR-beta isoform X1 [K08525]
  RXRG (102437396): retinoic acid receptor RXR-gamma [K08526]
  PPARG (102435787): peroxisome proliferator-activated receptor gamma isoform X1 [K08530]
  102419640: cytochrome c [K08738]
  102420929: cytochrome c [K08738]
  102421025: cytochrome c [K08738]
  102422013: cytochrome c [K08738]
  102424392: cytochrome c [K08738]
  102436841: cytochrome c [K08738]
  APOA1 (102438964): apolipoprotein A-I [K08757]
  APOA4 (102432677): apolipoprotein A-IV [K08760]
  OLR1 (102422134): oxidized low-density lipoprotein receptor 1 [K08763]
  ERN1 (102419407): serine/threonine-protein kinase/endoribonuclease IRE1 isoform X1 [K08852; EC 2.7.11.1, 3.1.26.-]
  EIF2AK3 (102433431): eukaryotic translation initiation factor 2-alpha kinase 3 isoform X1 [K08860; EC 2.7.11.1]
  XBP1 (102424434): LOW QUALITY PROTEIN: X-box-binding protein 1 [K09027]
  ATF6 (102426868): cyclic AMP-dependent transcription factor ATF-6 alpha [K09054]
  POU2F1 (102419426): POU domain transcription factor, class 2 [K09364]
  POU2F2 (102421829): POU domain transcription factor, class 2 [K09364]
  102435488: POU domain transcription factor, class 2 [K09364]
  POU2F3 (102438478): POU domain transcription factor, class 2 [K09364]
  HSP90B1 (102422639): endoplasmin [K09487]
  HSPA4 (102435767): heat shock 70kDa protein 4 [K09489]
  HSPA5 (102433604): 78 kDa glucose-regulated protein [K09490; EC 5.6.1.10]
  CXCL8 (102428495): interleukin-8 [K10030]
  TLR2 (102424442): toll-like receptor 2 [K10159]
  TLR4 (102437402): toll-like receptor 4 [K10160]
  TLR6 (102424076): toll-like receptor 6 [K10169]
  MIB1 (102426002): E3 ubiquitin-protein ligase MIB1 [K10645; EC 2.3.2.27]
  ERO1A (102441759): ERO1-like protein alpha isoform X1 [K10950; EC 1.8.4.-]
  ARHGEF1 (102440463): LOW QUALITY PROTEIN: rho guanine nucleotide exchange factor 1 [K12330]
  LDLR (102432506): LOW QUALITY PROTEIN: low-density lipoprotein receptor [K12473]
  CCL5 (102438250): C-C motif chemokine 5 [K12499]
  TANK (102426758): TRAF family member-associated NF-kappa-B activator isoform X1 [K12650]
  PYCARD (102438898): apoptosis-associated speck-like protein containing a CARD [K12799]
  NLRP3 (102423419): NACHT, LRR and PYD domains-containing protein 3 [K12800]
  NOS3 (102436714): nitric oxide synthase, endothelial [K13242; EC 1.14.13.39]
  APOB (102421994): apolipoprotein B-100 [K14462]
  102435576: C-C motif chemokine 2 [K14624]
  NFATC2 (102441857): LOW QUALITY PROTEIN: nuclear factor of activated T-cells, cytoplasmic 2 [K17332]
  NFATC3 (102426111): nuclear factor of activated T-cells, cytoplasmic 3 isoform X1 [K17333]
  ROCK2 (102431516): rho-associated protein kinase 2 [K17388; EC 2.7.11.39]
  AGER (102432909): advanced glycosylation end product-specific receptor [K19722]
  VLDLR (102441631): very low-density lipoprotein receptor isoform X2 [K20053]
  CYBB (102435577): cytochrome b-245 heavy chain [K21421; EC 1.-.-.-]
  HSPA2 (102429858): LOW QUALITY PROTEIN: heat shock-related 70 kDa protein 2 [K26598]
